Organism: Megasphaera cerevisiae DSM 20462. Proteins placed by automatic annotation (unreviewed entries).

Sub-pathway: 2-dehydro-3-deoxy-D-gluconate from pectin
Step 4 of 5: 5-dehydro-4-deoxy-D-glucuronate isomerase (EC 5.3.1.17). Genes: kduI (AB840_12425, A0A0J6WTZ2)
  5-dehydro-4-deoxy-D-glucuronate = 3-deoxy-D-glycero-2,5-hexodiulosonate [RHEA:23896]

Pathway: pectin degradation (glycan metabolism) in Megasphaera cerevisiae DSM 20462.
